Organism: Sorghum bicolor
Source: MapMan bin assignment (PLAZA 5.0)

Genes assigned to this bin (4):
LOC8068565, LOC8065667, LOC8081626, LOC8069704

MapMan bin: Redox homeostasis > ascorbate-based redox regulation > ascorbate metabolism > L-gulose and D-gluconorate biosynthesis pathways > L-gulono-1,4-lactone oxidase (GULLO)
Identifier: 10.5.6.2.1
Parent bin: Redox homeostasis > ascorbate-based redox regulation > ascorbate metabolism > L-gulose and D-gluconorate biosynthesis pathways
